Cholesterol biosynthesis in Dictyocaulus viviparus

Class: Steroid biosynthesis. Proteins placed by automatic annotation (unreviewed entries).

Member: diphosphomevalonate decarboxylase (EC 4.1.1.33). Genes: DICVIV_05663 (A0A0D8Y0X9)
  (R)-5-diphosphomevalonate + ATP = isopentenyl diphosphate + ADP + CO2 + phosphate [RHEA:23732]
